Organism: Musa acuminata
Source: PlantRegMap (part 5 of 6)
Method: promoter scan with the factor's binding motif, no further support

Genes with the motif in their promoter, continued:
GSMUA_Achr11G06080_001, GSMUA_Achr1G25430_001, GSMUA_Achr1G17630_001, GSMUA_Achr11G10740_001, GSMUA_AchrUn_randomG12310_001, GSMUA_Achr2G17120_001, GSMUA_Achr9G05430_001, GSMUA_Achr4G08710_001, GSMUA_Achr1G11410_001, GSMUA_Achr1G11110_001, GSMUA_Achr9G01110_001, GSMUA_Achr6G23430_001, GSMUA_Achr7G04130_001, GSMUA_Achr8G01800_001, GSMUA_Achr10G23890_001, GSMUA_Achr3G12290_001, GSMUA_Achr3G31830_001, GSMUA_Achr6G19290_001, GSMUA_Achr6G33240_001, GSMUA_Achr8G03550_001, GSMUA_Achr8G22230_001, GSMUA_Achr4G08580_001, GSMUA_Achr2G01960_001, GSMUA_Achr5G05990_001, GSMUA_Achr7G02590_001,
GSMUA_Achr5G05180_001, GSMUA_Achr3G23180_001, GSMUA_Achr2G11850_001, GSMUA_Achr4G33390_001, GSMUA_Achr5G08670_001, GSMUA_Achr10G12970_001, GSMUA_Achr9G02610_001, GSMUA_Achr8G18610_001, GSMUA_Achr9G26940_001, GSMUA_Achr5G04850_001, GSMUA_Achr6G29700_001, GSMUA_Achr8G27680_001, GSMUA_Achr8G07060_001, GSMUA_Achr2G13890_001, GSMUA_Achr4G28510_001, GSMUA_Achr4G17050_001, GSMUA_Achr9G06770_001, GSMUA_Achr3G24740_001, GSMUA_Achr8G32210_001, GSMUA_Achr6G23890_001, GSMUA_Achr4G01920_001, GSMUA_Achr7G04520_001, GSMUA_Achr1G01280_001, GSMUA_Achr7G27360_001, GSMUA_Achr3G20380_001,
GSMUA_Achr1G20160_001, GSMUA_Achr7G09310_001, GSMUA_Achr11G07700_001, GSMUA_Achr7G10790_001, GSMUA_Achr10G04790_001, GSMUA_Achr6G33250_001, GSMUA_Achr8G11070_001, GSMUA_Achr11G23140_001, GSMUA_Achr1G04780_001, GSMUA_Achr4G06650_001, GSMUA_Achr3G24280_001, GSMUA_Achr4G29920_001, GSMUA_Achr8G28010_001, GSMUA_Achr3G21120_001, GSMUA_Achr11G26100_001, GSMUA_Achr11G12410_001, GSMUA_Achr1G11090_001, GSMUA_Achr9G27490_001, GSMUA_Achr8G17740_001, GSMUA_Achr7G14890_001, GSMUA_Achr10G20310_001, GSMUA_AchrUn_randomG05000_001, GSMUA_Achr2G12630_001, GSMUA_Achr1G23580_001, GSMUA_Achr3G22940_001,
GSMUA_Achr8G14960_001, GSMUA_Achr10G30840_001, GSMUA_Achr10G09010_001, GSMUA_Achr9G17570_001, GSMUA_Achr3G26050_001, GSMUA_Achr8G31510_001, GSMUA_Achr11G20800_001, GSMUA_Achr8G16600_001, GSMUA_Achr8G01850_001, GSMUA_Achr8G27840_001, GSMUA_Achr8G09190_001, GSMUA_Achr11G23360_001, GSMUA_Achr9G28260_001, GSMUA_Achr7G03780_001, GSMUA_Achr4G16880_001, GSMUA_Achr5G11230_001, GSMUA_Achr4G22180_001, GSMUA_Achr1G25670_001, GSMUA_Achr11G17230_001, GSMUA_Achr6G30700_001, GSMUA_Achr3G18530_001, GSMUA_Achr6G12690_001, GSMUA_Achr7G20350_001, GSMUA_Achr6G21090_001, GSMUA_Achr7G23050_001,
GSMUA_AchrUn_randomG21250_001, GSMUA_Achr4G24730_001, GSMUA_Achr3G14280_001, GSMUA_Achr1G00440_001, GSMUA_Achr2G04300_001, GSMUA_Achr4G11780_001, GSMUA_AchrUn_randomG03910_001, GSMUA_Achr3G12160_001, GSMUA_Achr9G04400_001, GSMUA_Achr2G20100_001, GSMUA_Achr6G15620_001, GSMUA_Achr1G19110_001, GSMUA_Achr1G27890_001, GSMUA_Achr6G21240_001, GSMUA_Achr9G30350_001, GSMUA_Achr5G29610_001, GSMUA_Achr3G11800_001, GSMUA_Achr5G24890_001, GSMUA_Achr6G15760_001, GSMUA_Achr8G12640_001, GSMUA_Achr6G20610_001, GSMUA_Achr8G05820_001, GSMUA_Achr8G06720_001, GSMUA_Achr1G07590_001, GSMUA_Achr1G25830_001,
GSMUA_Achr1G22700_001, GSMUA_Achr4G03980_001, GSMUA_Achr9G23170_001, GSMUA_Achr6G11710_001, GSMUA_Achr4G22620_001, GSMUA_Achr10G23120_001, GSMUA_Achr8G22680_001, GSMUA_Achr3G13230_001, GSMUA_Achr6G03800_001, GSMUA_AchrUn_randomG18360_001, GSMUA_Achr5G27490_001, GSMUA_Achr7G13560_001, GSMUA_Achr1G12390_001, GSMUA_Achr4G09840_001, GSMUA_Achr4G13790_001, GSMUA_Achr8G12460_001, GSMUA_Achr5G25920_001, GSMUA_Achr3G13150_001, GSMUA_Achr11G07630_001, GSMUA_AchrUn_randomG20600_001, GSMUA_Achr7G04570_001, GSMUA_Achr4G24890_001, GSMUA_Achr3G01160_001, GSMUA_Achr10G30520_001, GSMUA_Achr11G11680_001,
GSMUA_Achr7G08560_001, GSMUA_Achr10G28680_001, GSMUA_Achr8G25270_001, GSMUA_Achr2G13360_001, GSMUA_Achr4G11440_001, GSMUA_Achr6G33120_001, GSMUA_Achr8G24030_001, GSMUA_Achr8G24150_001, GSMUA_Achr8G19390_001, GSMUA_Achr11G11720_001, GSMUA_Achr10G16850_001, GSMUA_Achr9G03630_001, GSMUA_Achr6G18780_001, GSMUA_Achr7G08730_001, GSMUA_Achr6G11300_001, GSMUA_Achr10G05960_001, GSMUA_Achr4G04030_001, GSMUA_Achr1G03790_001, GSMUA_Achr8G26040_001, GSMUA_Achr8G18210_001, GSMUA_Achr8G02130_001, GSMUA_Achr1G01490_001, GSMUA_Achr3G26470_001, GSMUA_Achr3G11990_001, GSMUA_Achr6G31680_001,
GSMUA_Achr6G33590_001, GSMUA_Achr6G26940_001, GSMUA_Achr7G05180_001, GSMUA_Achr7G16120_001, GSMUA_Achr2G12290_001, GSMUA_Achr6G23370_001, GSMUA_Achr7G20780_001, GSMUA_Achr10G19570_001, GSMUA_Achr7G05920_001, GSMUA_Achr10G29410_001, GSMUA_Achr10G02420_001, GSMUA_Achr10G03090_001, GSMUA_Achr9G15840_001, GSMUA_Achr4G20230_001, GSMUA_Achr6G22890_001, GSMUA_Achr5G20220_001, GSMUA_Achr4G29710_001, GSMUA_Achr5G12870_001, GSMUA_Achr8G01050_001, GSMUA_Achr1G10082_001, GSMUA_Achr7G15300_001, GSMUA_AchrUn_randomG02460_001, GSMUA_Achr4G32500_001, GSMUA_Achr3G24030_001, GSMUA_Achr1G08970_001,
GSMUA_Achr5G15020_001, GSMUA_Achr3G07750_001, GSMUA_AchrUn_randomG04850_001, GSMUA_Achr1G12860_001, GSMUA_Achr1G05160_001, GSMUA_Achr9G25560_001, GSMUA_Achr8G30100_001, GSMUA_Achr3G12660_001, GSMUA_Achr4G21160_001, GSMUA_Achr10G19920_001, GSMUA_Achr9G12700_001, GSMUA_Achr4G29320_001, GSMUA_Achr10G05820_001, GSMUA_Achr4G19390_001, GSMUA_Achr10G11930_001, GSMUA_Achr2G21800_001, GSMUA_Achr8G25220_001, GSMUA_Achr1G01370_001, GSMUA_Achr1G25890_001, GSMUA_Achr7G11090_001, GSMUA_Achr7G05160_001, GSMUA_Achr1G06100_001, GSMUA_Achr10G17950_001, GSMUA_Achr3G32160_001, GSMUA_Achr9G09590_001,
GSMUA_Achr1G13660_001, GSMUA_Achr10G09560_001, GSMUA_Achr10G03960_001, GSMUA_Achr1G11080_001, GSMUA_AchrUn_randomG18760_001, GSMUA_Achr8G22150_001, GSMUA_Achr9G30580_001, GSMUA_Achr11G02070_001, GSMUA_Achr4G24810_001, GSMUA_Achr8G18570_001, GSMUA_Achr6G02140_001, GSMUA_Achr6G19840_001, GSMUA_Achr7G26170_001, GSMUA_Achr1G22800_001, GSMUA_Achr5G01450_001, GSMUA_Achr4G00390_001, GSMUA_Achr11G04160_001, GSMUA_Achr6G13120_001, GSMUA_Achr6G07970_001, GSMUA_Achr9G09930_001, GSMUA_Achr8G25530_001, GSMUA_Achr9G25970_001, GSMUA_Achr3G05730_001, GSMUA_Achr6G18990_001, GSMUA_Achr8G16120_001,
GSMUA_Achr1G20930_001, GSMUA_Achr11G14020_001, GSMUA_Achr6G35930_001, GSMUA_Achr7G04500_001, GSMUA_Achr4G04060_001, GSMUA_Achr1G27030_001, GSMUA_Achr10G20650_001, GSMUA_Achr6G14220_001, GSMUA_Achr2G06090_001, GSMUA_Achr9G27760_001, GSMUA_AchrUn_randomG22820_001, GSMUA_Achr8G23450_001, GSMUA_Achr3G13360_001, GSMUA_Achr10G13100_001, GSMUA_Achr11G22950_001, GSMUA_Achr8G29170_001, GSMUA_Achr5G24950_001, GSMUA_Achr1G12740_001, GSMUA_AchrUn_randomG04630_001, GSMUA_Achr2G02280_001, GSMUA_Achr4G25500_001, GSMUA_Achr1G19810_001, GSMUA_Achr11G09190_001, GSMUA_AchrUn_randomG10250_001, GSMUA_Achr9G13210_001,
GSMUA_Achr3G29130_001, GSMUA_Achr11G05570_001, GSMUA_Achr2G20140_001, GSMUA_Achr4G32830_001, GSMUA_Achr4G26170_001, GSMUA_Achr6G15392_001, GSMUA_Achr5G21780_001, GSMUA_Achr4G17190_001, GSMUA_Achr9G28530_001, GSMUA_Achr9G06950_001, GSMUA_Achr7G04410_001, GSMUA_AchrUn_randomG00210_001, GSMUA_Achr1G09000_001, GSMUA_AchrUn_randomG09200_001, GSMUA_Achr3G00320_001, GSMUA_Achr11G05000_001, GSMUA_Achr1G12800_001, GSMUA_Achr1G11370_001, GSMUA_Achr4G09610_001, GSMUA_Achr4G11170_001, GSMUA_Achr5G16970_001, GSMUA_Achr4G20880_001, GSMUA_Achr6G33850_001, GSMUA_Achr2G03970_001, GSMUA_Achr3G17930_001,
GSMUA_Achr2G18010_001, GSMUA_Achr9G13360_001, GSMUA_AchrUn_randomG05060_001, GSMUA_Achr5G17760_001, GSMUA_Achr6G35330_001, GSMUA_Achr6G14980_001, GSMUA_Achr1G23290_001, GSMUA_Achr2G17850_001, GSMUA_Achr5G21230_001, GSMUA_AchrUn_randomG20000_001, GSMUA_Achr5G20900_001, GSMUA_Achr10G17400_001, GSMUA_Achr8G28230_001, GSMUA_Achr8G04470_001, GSMUA_Achr11G21990_001, GSMUA_Achr5G21020_001, GSMUA_Achr5G17980_001, GSMUA_Achr8G03030_001, GSMUA_AchrUn_randomG19200_001, GSMUA_Achr3G23890_001, GSMUA_Achr6G01120_001, GSMUA_Achr5G26950_001, GSMUA_Achr2G14030_001, GSMUA_Achr2G11640_001, GSMUA_Achr4G01210_001,
GSMUA_Achr11G26570_001, GSMUA_Achr11G07310_001, GSMUA_Achr7G17720_001, GSMUA_Achr6G35850_001, GSMUA_Achr5G11130_001, GSMUA_Achr10G06780_001, GSMUA_AchrUn_randomG27360_001, GSMUA_Achr10G13860_001, GSMUA_AchrUn_randomG18690_001, GSMUA_Achr3G19970_001, GSMUA_Achr3G29340_001, GSMUA_Achr10G13890_001, GSMUA_Achr3G13630_001, GSMUA_Achr6G26760_001, GSMUA_Achr10G17830_001, GSMUA_Achr6G05610_001, GSMUA_Achr10G29620_001, GSMUA_Achr5G14320_001, GSMUA_Achr1G01050_001, GSMUA_Achr9G22570_001, GSMUA_AchrUn_randomG20040_001, GSMUA_Achr4G27310_001, GSMUA_Achr1G07750_001, GSMUA_Achr10G15010_001, GSMUA_Achr10G30320_001,
GSMUA_Achr5G17350_001, GSMUA_Achr11G01130_001, GSMUA_Achr4G27210_001, GSMUA_Achr10G06580_001, GSMUA_Achr6G14780_001, GSMUA_Achr2G19490_001, GSMUA_Achr6G28790_001, GSMUA_Achr4G32900_001, GSMUA_Achr3G19100_001, GSMUA_Achr6G34140_001, GSMUA_Achr6G18020_001, GSMUA_Achr2G19470_001, GSMUA_Achr6G15120_001, GSMUA_Achr1G13920_001, GSMUA_AchrUn_randomG12490_001, GSMUA_AchrUn_randomG07470_001, GSMUA_Achr6G09780_001, GSMUA_Achr8G27270_001, GSMUA_Achr6G19180_001, GSMUA_Achr4G19580_001, GSMUA_Achr11G01880_001, GSMUA_Achr6G31800_001, GSMUA_Achr3G08390_001, GSMUA_Achr2G06570_001, GSMUA_Achr7G02370_001,
GSMUA_Achr3G27260_001, GSMUA_Achr8G09450_001, GSMUA_AchrUn_randomG28810_001, GSMUA_Achr9G10780_001, GSMUA_Achr6G02370_001, GSMUA_Achr2G02550_001, GSMUA_Achr4G20250_001, GSMUA_Achr3G15140_001, GSMUA_Achr4G33090_001, GSMUA_Achr11G24490_001, GSMUA_Achr6G18770_001, GSMUA_Achr2G19990_001, GSMUA_Achr10G11730_001, GSMUA_Achr10G06630_001, GSMUA_Achr4G22000_001, GSMUA_Achr2G17690_001, GSMUA_Achr3G08470_001, GSMUA_Achr5G11600_001, GSMUA_Achr9G01230_001, GSMUA_Achr10G00180_001, GSMUA_Achr8G05250_001, GSMUA_Achr7G17670_001, GSMUA_Achr6G24050_001, GSMUA_Achr1G12430_001, GSMUA_Achr5G14390_001,
GSMUA_Achr9G09490_001, GSMUA_Achr6G33530_001, GSMUA_Achr3G02980_001, GSMUA_Achr11G00810_001, GSMUA_Achr1G17670_001, GSMUA_Achr9G06270_001, GSMUA_Achr10G14740_001, GSMUA_Achr1G13350_001, GSMUA_Achr4G29470_001, GSMUA_Achr1G08430_001, GSMUA_Achr6G00950_001, GSMUA_Achr4G19450_001, GSMUA_Achr10G21440_001, GSMUA_AchrUn_randomG25500_001, GSMUA_Achr4G13950_001, GSMUA_Achr7G20570_001, GSMUA_Achr6G33830_001, GSMUA_Achr6G13330_001, GSMUA_Achr7G12220_001, GSMUA_Achr10G25370_001, GSMUA_Achr2G21630_001, GSMUA_Achr2G12800_001, GSMUA_Achr8G23650_001, GSMUA_Achr6G06970_001, GSMUA_Achr11G21380_001,
GSMUA_Achr10G06660_001, GSMUA_Achr3G00530_001, GSMUA_Achr1G18540_001, GSMUA_Achr5G10060_001, GSMUA_Achr8G26260_001, GSMUA_AchrUn_randomG22470_001, GSMUA_AchrUn_randomG07830_001, GSMUA_Achr8G17000_001, GSMUA_Achr9G16820_001, GSMUA_Achr2G01920_001, GSMUA_Achr5G11820_001, GSMUA_Achr8G20670_001, GSMUA_Achr5G07270_001, GSMUA_Achr5G01760_001, GSMUA_Achr10G24410_001, GSMUA_Achr5G07210_001, GSMUA_Achr7G02330_001, GSMUA_AchrUn_randomG27080_001, GSMUA_Achr7G25100_001, GSMUA_Achr8G05940_001, GSMUA_Achr7G11580_001, GSMUA_Achr3G23570_001, GSMUA_AchrUn_randomG27660_001, GSMUA_Achr4G08410_001, GSMUA_Achr4G27130_001,
GSMUA_Achr3G20950_001, GSMUA_Achr10G06670_001, GSMUA_Achr3G18490_001, GSMUA_Achr6G14950_001, GSMUA_Achr11G01150_001, GSMUA_Achr6G01860_001, GSMUA_Achr7G23060_001, GSMUA_Achr5G12410_001, GSMUA_Achr11G10550_001, GSMUA_Achr8G21380_001, GSMUA_Achr3G11400_001, GSMUA_Achr1G25180_001, GSMUA_Achr2G14860_001, GSMUA_AchrUn_randomG08820_001, GSMUA_Achr9G20260_001, GSMUA_Achr5G02400_001, GSMUA_Achr9G04600_001, GSMUA_Achr4G08160_001, GSMUA_Achr4G28990_001, GSMUA_Achr5G15360_001, GSMUA_Achr10G25500_001, GSMUA_Achr8G12820_001, GSMUA_Achr11G21000_001, GSMUA_Achr11G23970_001, GSMUA_Achr4G31330_001,
GSMUA_Achr1G00150_001, GSMUA_AchrUn_randomG00740_001, GSMUA_Achr2G18420_001, GSMUA_Achr11G12660_001, GSMUA_Achr11G16930_001, GSMUA_Achr1G24300_001, GSMUA_Achr8G12110_001, GSMUA_Achr3G29990_001, GSMUA_Achr6G28860_001, GSMUA_Achr8G23410_001, GSMUA_Achr6G00060_001, GSMUA_Achr7G01870_001, GSMUA_Achr7G24090_001, GSMUA_Achr6G01560_001, GSMUA_Achr2G19920_001, GSMUA_Achr6G13050_001, GSMUA_Achr7G12170_001, GSMUA_Achr6G23480_001, GSMUA_Achr1G18160_001, GSMUA_Achr1G09840_001, GSMUA_Achr11G03770_001, GSMUA_Achr9G26230_001, GSMUA_Achr7G13030_001, GSMUA_Achr6G04430_001, GSMUA_Achr11G06292_001,
GSMUA_Achr3G03210_001, GSMUA_AchrUn_randomG22000_001, GSMUA_AchrUn_randomG16730_001, GSMUA_Achr3G10000_001, GSMUA_Achr9G03780_001, GSMUA_Achr11G22560_001, GSMUA_Achr6G32380_001, GSMUA_Achr6G22230_001, GSMUA_Achr3G28970_001, GSMUA_Achr8G31890_001, GSMUA_Achr5G12380_001, GSMUA_Achr11G08270_001, GSMUA_Achr9G21662_001, GSMUA_Achr9G24300_001, GSMUA_Achr2G14760_001, GSMUA_Achr7G04770_001, GSMUA_Achr7G22750_001, GSMUA_AchrUn_randomG12910_001, GSMUA_Achr7G20850_001, GSMUA_Achr7G16520_001, GSMUA_Achr9G25540_001, GSMUA_Achr8G08760_001, GSMUA_Achr2G06720_001, GSMUA_Achr4G20150_001, GSMUA_AchrUn_randomG03010_001,
GSMUA_Achr2G11210_001, GSMUA_Achr2G18850_001, GSMUA_Achr4G09490_001, GSMUA_Achr10G23370_001, GSMUA_Achr10G09850_001, GSMUA_Achr10G25320_001, GSMUA_Achr1G09800_001, GSMUA_Achr4G09530_001, GSMUA_Achr11G20540_001, GSMUA_Achr6G14720_001, GSMUA_Achr7G18720_001, GSMUA_Achr11G14040_001, GSMUA_Achr7G14300_001, GSMUA_Achr5G14040_001, GSMUA_Achr11G17630_001, GSMUA_Achr6G01930_001, GSMUA_Achr2G17140_001, GSMUA_Achr1G21300_001, GSMUA_Achr10G17260_001, GSMUA_Achr3G12640_001, GSMUA_Achr7G10380_001, GSMUA_Achr10G27140_001, GSMUA_Achr8G17220_001, GSMUA_Achr9G07670_001, GSMUA_Achr1G11070_001,
GSMUA_Achr10G19790_001, GSMUA_Achr1G02660_001, GSMUA_Achr6G12970_001, GSMUA_Achr8G28460_001, GSMUA_Achr6G29130_001, GSMUA_Achr8G29560_001, GSMUA_Achr3G13720_001, GSMUA_Achr1G24480_001, GSMUA_Achr1G19930_001, GSMUA_Achr3G25790_001, GSMUA_Achr5G07440_001, GSMUA_Achr5G10260_001, GSMUA_Achr2G12300_001, GSMUA_Achr9G20410_001, GSMUA_Achr5G20910_001, GSMUA_Achr8G20350_001, GSMUA_Achr8G33780_001, GSMUA_Achr8G06640_001, GSMUA_Achr10G18450_001, GSMUA_Achr10G27730_001, GSMUA_Achr2G12470_001, GSMUA_Achr8G20450_001, GSMUA_Achr9G22520_001, GSMUA_Achr3G10070_001, GSMUA_Achr8G18320_001,
GSMUA_Achr2G14120_001, GSMUA_Achr10G03680_001, GSMUA_Achr1G05360_001, GSMUA_Achr11G15810_001, GSMUA_Achr3G25130_001, GSMUA_Achr3G02530_001, GSMUA_Achr4G07750_001, GSMUA_Achr11G17070_001, GSMUA_Achr4G31020_001, GSMUA_Achr5G28970_001, GSMUA_Achr10G17310_001, GSMUA_Achr1G00600_001, GSMUA_Achr6G00500_001, GSMUA_Achr10G24320_001, GSMUA_AchrUn_randomG00400_001, GSMUA_Achr5G03300_001, GSMUA_Achr5G26380_001, GSMUA_Achr10G29530_001, GSMUA_Achr5G14340_001, GSMUA_Achr1G14570_001, GSMUA_Achr8G28530_001, GSMUA_Achr10G02030_001, GSMUA_Achr11G20460_001, GSMUA_Achr4G25120_001, GSMUA_Achr10G16110_001,
GSMUA_Achr3G16550_001, GSMUA_Achr8G05300_001, GSMUA_Achr10G21250_001, GSMUA_Achr11G24230_001, GSMUA_Achr10G07960_001, GSMUA_Achr3G26060_001, GSMUA_Achr5G00720_001, GSMUA_Achr9G20180_001, GSMUA_Achr1G28020_001, GSMUA_Achr2G01080_001, GSMUA_Achr4G20080_001, GSMUA_Achr11G18230_001, GSMUA_Achr8G23320_001, GSMUA_Achr11G16660_001, GSMUA_Achr1G06890_001, GSMUA_Achr1G20520_001, GSMUA_Achr3G00600_001, GSMUA_Achr3G02170_001, GSMUA_Achr10G17940_001, GSMUA_Achr10G00270_001, GSMUA_Achr6G17410_001, GSMUA_Achr6G18570_001, GSMUA_Achr2G05980_001, GSMUA_Achr9G08610_001, GSMUA_Achr2G19360_001,
GSMUA_Achr8G05660_001, GSMUA_Achr11G21890_001, GSMUA_Achr5G11690_001, GSMUA_Achr3G22040_001, GSMUA_Achr2G06110_001, GSMUA_Achr11G00260_001, GSMUA_Achr1G24420_001, GSMUA_Achr10G06030_001, GSMUA_Achr6G16060_001, GSMUA_Achr3G06660_001, GSMUA_Achr8G21260_001, GSMUA_Achr1G25230_001, GSMUA_Achr11G03240_001, GSMUA_Achr5G21850_001, GSMUA_Achr9G30490_001, GSMUA_Achr9G22770_001, GSMUA_Achr4G02670_001, GSMUA_Achr9G00910_001, GSMUA_Achr1G16820_001, GSMUA_Achr3G04200_001, GSMUA_Achr3G21480_001, GSMUA_Achr10G30330_001, GSMUA_Achr10G30580_001, GSMUA_Achr3G06020_001, GSMUA_Achr7G03070_001,
GSMUA_Achr4G07370_001, GSMUA_Achr8G04000_001, GSMUA_Achr11G07580_001, GSMUA_Achr11G21710_001, GSMUA_Achr1G11050_001, GSMUA_Achr8G22790_001, GSMUA_Achr11G15490_001, GSMUA_Achr2G05460_001, GSMUA_Achr7G16330_001, GSMUA_Achr8G05590_001, GSMUA_Achr6G04310_001, GSMUA_Achr6G36710_001, GSMUA_Achr1G17880_001, GSMUA_Achr2G16910_001, GSMUA_AchrUn_randomG13390_001, GSMUA_Achr3G14410_001, GSMUA_Achr1G01620_001, GSMUA_Achr5G10300_001, GSMUA_Achr7G04990_001, GSMUA_Achr5G13230_001, GSMUA_Achr6G33800_001, GSMUA_Achr11G24310_001, GSMUA_Achr3G30260_001, GSMUA_Achr9G20880_001, GSMUA_Achr9G16380_001,
GSMUA_Achr5G18060_001, GSMUA_Achr11G24140_001, GSMUA_Achr5G12580_001, GSMUA_Achr4G20300_001, GSMUA_Achr6G17740_001, GSMUA_Achr7G05810_001, GSMUA_Achr4G15850_001, GSMUA_Achr9G24310_001, GSMUA_Achr8G16170_001, GSMUA_Achr10G26140_001, GSMUA_Achr3G11050_001, GSMUA_Achr8G19760_001, GSMUA_Achr3G26720_001, GSMUA_Achr11G17410_001, GSMUA_Achr2G23140_001, GSMUA_Achr7G25560_001, GSMUA_Achr9G02580_001, GSMUA_Achr1G00140_001, GSMUA_Achr8G07540_001, GSMUA_Achr7G06910_001, GSMUA_Achr1G26840_001, GSMUA_Achr6G35710_001, GSMUA_Achr9G12870_001, GSMUA_Achr5G18670_001, GSMUA_Achr8G10910_001,
GSMUA_Achr6G05550_001, GSMUA_Achr4G14860_001, GSMUA_Achr5G08600_001, GSMUA_Achr8G03710_001, GSMUA_Achr4G02190_001, GSMUA_Achr3G26770_001, GSMUA_Achr7G24620_001, GSMUA_Achr8G27530_001, GSMUA_Achr8G25690_001, GSMUA_Achr1G02910_001, GSMUA_Achr6G08720_001, GSMUA_Achr9G19572_001, GSMUA_Achr10G05940_001, GSMUA_Achr5G00680_001, GSMUA_AchrUn_randomG15900_001, GSMUA_Achr6G21110_001, GSMUA_Achr6G25260_001, GSMUA_Achr4G10530_001, GSMUA_Achr4G20580_001, GSMUA_Achr8G02970_001, GSMUA_Achr8G16130_001, GSMUA_Achr5G22380_001, GSMUA_Achr5G24680_001, GSMUA_Achr1G00450_001, GSMUA_Achr9G14580_001,
GSMUA_Achr6G01820_001, GSMUA_Achr6G16420_001, GSMUA_Achr5G29310_001, GSMUA_Achr2G03160_001, GSMUA_Achr10G21450_001, GSMUA_Achr8G30130_001, GSMUA_Achr1G12900_001, GSMUA_Achr8G13240_001, GSMUA_Achr8G06920_001, GSMUA_Achr4G07220_001, GSMUA_Achr2G13620_001, GSMUA_Achr5G28540_001, GSMUA_Achr1G08210_001, GSMUA_AchrUn_randomG17920_001, GSMUA_Achr1G26130_001, GSMUA_Achr8G07760_001, GSMUA_Achr8G18780_001, GSMUA_Achr10G23410_001, GSMUA_Achr9G09530_001, GSMUA_Achr10G00960_001, GSMUA_Achr11G15560_001, GSMUA_Achr5G21580_001, GSMUA_Achr2G15270_001, GSMUA_Achr8G19050_001, GSMUA_Achr1G02640_001,
GSMUA_Achr10G06980_001, GSMUA_Achr6G13040_001, GSMUA_Achr2G06490_001, GSMUA_Achr6G30930_001, GSMUA_Achr1G17690_001, GSMUA_Achr7G10930_001, GSMUA_Achr5G13750_001, GSMUA_Achr9G08430_001, GSMUA_Achr6G30290_001, GSMUA_Achr3G24630_001, GSMUA_Achr7G11230_001, GSMUA_AchrUn_randomG12040_001, GSMUA_Achr11G26200_001, GSMUA_Achr11G14290_001, GSMUA_Achr8G03000_001, GSMUA_Achr6G27800_001, GSMUA_Achr11G08810_001, GSMUA_Achr9G13030_001, GSMUA_AchrUn_randomG25020_001, GSMUA_Achr1G06510_001, GSMUA_Achr4G24330_001, GSMUA_Achr5G22990_001, GSMUA_Achr2G13280_001, GSMUA_Achr1G13340_001, GSMUA_Achr4G06520_001,
GSMUA_Achr5G02470_001, GSMUA_Achr5G06970_001, GSMUA_Achr11G25790_001, GSMUA_Achr4G16790_001, GSMUA_Achr4G24560_001, GSMUA_Achr9G27300_001, GSMUA_Achr7G10350_001, GSMUA_Achr7G18150_001, GSMUA_Achr2G02360_001, GSMUA_Achr8G23820_001, GSMUA_Achr4G21900_001, GSMUA_Achr5G11300_001, GSMUA_Achr2G07200_001, GSMUA_Achr4G25520_001, GSMUA_AchrUn_randomG06170_001, GSMUA_Achr3G07570_001, GSMUA_Achr4G11290_001, GSMUA_AchrUn_randomG08550_001, GSMUA_Achr6G35770_001, GSMUA_Achr1G01900_001, GSMUA_Achr7G06580_001, GSMUA_Achr1G13240_001, GSMUA_Achr2G08580_001, GSMUA_Achr9G06870_001, GSMUA_Achr9G08370_001,
GSMUA_Achr2G11390_001, GSMUA_Achr9G30770_001, GSMUA_Achr3G13200_001, GSMUA_Achr9G28270_001, GSMUA_Achr11G03060_001, GSMUA_Achr9G24150_001, GSMUA_Achr3G31690_001, GSMUA_Achr1G18260_001, GSMUA_Achr6G05180_001, GSMUA_AchrUn_randomG08560_001, GSMUA_Achr11G21130_001, GSMUA_Achr3G24230_001, GSMUA_Achr2G16600_001, GSMUA_Achr1G07070_001, GSMUA_Achr11G00760_001, GSMUA_Achr3G05390_001, GSMUA_Achr6G24440_001, GSMUA_Achr8G30760_001, GSMUA_Achr5G29000_001, GSMUA_Achr10G02580_001, GSMUA_Achr6G06770_001, GSMUA_Achr5G10640_001, GSMUA_Achr2G07880_001, GSMUA_Achr4G28900_001, GSMUA_Achr4G01950_001,
GSMUA_Achr5G04500_001, GSMUA_Achr4G17040_001, GSMUA_Achr2G18810_001, GSMUA_Achr2G05380_001, GSMUA_AchrUn_randomG06300_001, GSMUA_Achr8G08680_001, GSMUA_Achr7G22230_001, GSMUA_Achr6G03610_001, GSMUA_AchrUn_randomG00440_001, GSMUA_Achr11G14660_001, GSMUA_Achr4G21120_001, GSMUA_Achr2G16790_001, GSMUA_Achr6G10010_001, GSMUA_Achr9G12250_001, GSMUA_Achr2G03230_001, GSMUA_AchrUn_randomG02700_001, GSMUA_Achr7G01960_001, GSMUA_Achr5G23910_001, GSMUA_Achr4G11070_001, GSMUA_Achr8G18910_001, GSMUA_Achr3G20260_001, GSMUA_Achr8G15350_001, GSMUA_Achr9G08390_001, GSMUA_Achr6G29810_001, GSMUA_Achr2G01660_001,
GSMUA_Achr5G07700_001, GSMUA_Achr8G25630_001, GSMUA_Achr4G32340_001, GSMUA_Achr3G03140_001, GSMUA_AchrUn_randomG17740_001, GSMUA_Achr7G01060_001, GSMUA_Achr7G03350_001, GSMUA_Achr6G36740_001, GSMUA_AchrUn_randomG04380_001, GSMUA_Achr3G12410_001, GSMUA_Achr9G02880_001, GSMUA_Achr6G27810_001, GSMUA_Achr11G12890_001, GSMUA_Achr7G05070_001, GSMUA_Achr4G31320_001, GSMUA_Achr7G25070_001, GSMUA_Achr3G22890_001, GSMUA_Achr3G05530_001, GSMUA_Achr3G01110_001, GSMUA_Achr10G26160_001, GSMUA_Achr9G13290_001, GSMUA_Achr11G01340_001, GSMUA_Achr3G11780_001, GSMUA_Achr3G15500_001, GSMUA_Achr5G23550_001,
GSMUA_Achr9G16280_001, GSMUA_Achr2G09050_001, GSMUA_Achr8G23600_001, GSMUA_Achr1G23650_001, GSMUA_Achr11G01560_001, GSMUA_Achr6G01650_001, GSMUA_Achr6G12370_001, GSMUA_Achr5G29010_001, GSMUA_Achr2G03380_001, GSMUA_Achr11G09370_001, GSMUA_Achr7G26820_001, GSMUA_Achr10G26130_001, GSMUA_Achr1G15900_001, GSMUA_Achr1G12600_001, GSMUA_Achr3G08820_001, GSMUA_Achr2G18660_001, GSMUA_Achr5G24270_001, GSMUA_Achr4G02650_001, GSMUA_Achr3G23960_001, GSMUA_Achr7G23090_001, GSMUA_AchrUn_randomG01020_001, GSMUA_Achr6G16140_001, GSMUA_Achr9G08100_001, GSMUA_Achr5G27290_001, GSMUA_Achr2G19190_001,
GSMUA_AchrUn_randomG21160_001, GSMUA_Achr11G24540_001, GSMUA_Achr7G17450_001, GSMUA_AchrUn_randomG15130_001, GSMUA_Achr8G20720_001, GSMUA_Achr3G05880_001, GSMUA_Achr5G24930_001, GSMUA_Achr9G17820_001, GSMUA_Achr2G16620_001, GSMUA_Achr5G07790_001, GSMUA_Achr1G20660_001, GSMUA_Achr6G01190_001, GSMUA_Achr11G09510_001, GSMUA_Achr11G17180_001, GSMUA_Achr5G16240_001, GSMUA_Achr11G25290_001, GSMUA_Achr4G28010_001, GSMUA_Achr5G12540_001, GSMUA_Achr11G03220_001, GSMUA_Achr1G17080_001, GSMUA_Achr3G16360_001, GSMUA_Achr10G08370_001, GSMUA_Achr10G12830_001, GSMUA_Achr5G28640_001, GSMUA_Achr9G21530_001,
GSMUA_Achr3G30020_001, GSMUA_Achr5G06530_001, GSMUA_Achr3G30090_001, GSMUA_Achr5G05360_001, GSMUA_Achr2G11940_001, GSMUA_Achr6G27750_001, GSMUA_Achr9G18760_001, GSMUA_Achr5G08230_001, GSMUA_Achr10G29900_001, GSMUA_Achr3G18640_001, GSMUA_Achr1G15990_001, GSMUA_Achr6G32080_001, GSMUA_Achr4G06820_001, GSMUA_Achr6G03080_001, GSMUA_Achr9G01360_001, GSMUA_Achr6G18710_001, GSMUA_Achr4G09890_001, GSMUA_Achr9G24270_001, GSMUA_Achr6G08000_001, GSMUA_Achr11G24440_001, GSMUA_Achr6G11130_001, GSMUA_Achr9G26320_001, GSMUA_Achr5G28140_001, GSMUA_Achr9G10410_001, GSMUA_Achr3G31180_001,
GSMUA_AchrUn_randomG22620_001, GSMUA_Achr7G14150_001, GSMUA_Achr8G05830_001, GSMUA_Achr2G06390_001, GSMUA_Achr2G18360_001, GSMUA_Achr8G22300_001, GSMUA_Achr9G05620_001, GSMUA_Achr5G05500_001, GSMUA_Achr6G06050_001, GSMUA_Achr4G20530_001, GSMUA_Achr9G03720_001, GSMUA_Achr9G14090_001, GSMUA_Achr4G06100_001, GSMUA_Achr1G03210_001, GSMUA_AchrUn_randomG28710_001, GSMUA_Achr3G20130_001, GSMUA_Achr7G13670_001, GSMUA_Achr5G16140_001, GSMUA_Achr10G13760_001, GSMUA_Achr10G02650_001, GSMUA_Achr8G14780_001, GSMUA_Achr11G17120_001, GSMUA_Achr6G03380_001, GSMUA_Achr6G18260_001, GSMUA_Achr9G18980_001,
GSMUA_Achr8G11960_001, GSMUA_Achr6G31220_001, GSMUA_Achr11G22050_001, GSMUA_Achr9G17590_001, GSMUA_Achr6G15430_001, GSMUA_Achr2G13010_001, GSMUA_Achr2G02450_001, GSMUA_Achr2G15550_001, GSMUA_Achr9G12270_001, GSMUA_Achr6G15580_001, GSMUA_Achr8G30030_001, GSMUA_Achr1G22830_001, GSMUA_Achr7G19000_001, GSMUA_Achr10G08440_001, GSMUA_AchrUn_randomG09420_001, GSMUA_AchrUn_randomG18610_001, GSMUA_Achr7G22730_001, GSMUA_Achr10G26490_001, GSMUA_Achr10G28330_001, GSMUA_Achr5G27000_001, GSMUA_Achr2G05940_001, GSMUA_Achr8G25090_001, GSMUA_Achr6G12940_001, GSMUA_Achr2G22680_001, GSMUA_Achr4G15740_001,
GSMUA_Achr4G32680_001, GSMUA_Achr2G00370_001, GSMUA_Achr6G14510_001, GSMUA_Achr8G08290_001, GSMUA_Achr4G30880_001, GSMUA_AchrUn_randomG05820_001, GSMUA_Achr1G03670_001, GSMUA_Achr10G21060_001, GSMUA_Achr6G09450_001, GSMUA_Achr3G21090_001, GSMUA_Achr4G23890_001, GSMUA_Achr4G28870_001, GSMUA_Achr8G31060_001, GSMUA_Achr9G01050_001, GSMUA_Achr8G05460_001, GSMUA_Achr4G22510_001, GSMUA_Achr8G29460_001, GSMUA_Achr2G00750_001, GSMUA_Achr9G07140_001, GSMUA_Achr1G17680_001, GSMUA_Achr11G23780_001, GSMUA_Achr8G24700_001, GSMUA_Achr10G12460_001, GSMUA_Achr3G17170_001, GSMUA_Achr7G18710_001,
GSMUA_Achr2G05032_001, GSMUA_Achr9G10900_001, GSMUA_Achr5G15562_001, GSMUA_Achr3G27210_001, GSMUA_Achr3G02020_001, GSMUA_Achr3G22600_001, GSMUA_Achr4G01810_001, GSMUA_Achr7G13360_001, GSMUA_Achr6G06850_001, GSMUA_Achr4G19910_001, GSMUA_Achr9G27040_001, GSMUA_Achr4G23250_001, GSMUA_Achr6G03870_001, GSMUA_Achr3G17630_001, GSMUA_Achr2G04500_001, GSMUA_Achr6G13010_001, GSMUA_Achr9G14100_001, GSMUA_Achr10G10750_001, GSMUA_Achr8G30520_001, GSMUA_Achr8G33610_001, GSMUA_Achr2G06450_001, GSMUA_Achr9G15560_001, GSMUA_Achr5G28860_001, GSMUA_Achr1G03970_001, GSMUA_Achr1G17920_001,
GSMUA_Achr8G12630_001, GSMUA_Achr8G27210_001, GSMUA_Achr8G04200_001, GSMUA_Achr6G28020_001, GSMUA_Achr5G27150_001, GSMUA_Achr5G20650_001, GSMUA_Achr3G25770_001, GSMUA_Achr7G18590_001, GSMUA_Achr7G15350_001, GSMUA_Achr9G08250_001, GSMUA_Achr4G04970_001, GSMUA_Achr4G26320_001, GSMUA_Achr3G04610_001, GSMUA_Achr8G17602_001, GSMUA_Achr7G13690_001, GSMUA_Achr4G04590_001, GSMUA_Achr1G26760_001, GSMUA_Achr11G00440_001, GSMUA_Achr11G16580_001, GSMUA_Achr4G22950_001, GSMUA_Achr9G03950_001, GSMUA_Achr11G12260_001, GSMUA_Achr10G00790_001, GSMUA_Achr5G07190_001, GSMUA_Achr7G08420_001,
GSMUA_Achr7G27050_001, GSMUA_Achr7G26350_001, GSMUA_Achr1G26410_001, GSMUA_Achr8G02750_001, GSMUA_Achr8G08750_001, GSMUA_Achr8G00510_001, GSMUA_Achr4G31380_001, GSMUA_Achr9G14410_001, GSMUA_Achr3G01840_001, GSMUA_Achr9G06730_001, GSMUA_Achr3G20040_001, GSMUA_Achr9G01770_001, GSMUA_Achr10G24130_001, GSMUA_Achr1G02480_001, GSMUA_Achr8G09250_001, GSMUA_Achr10G00690_001, GSMUA_Achr7G06800_001, GSMUA_Achr5G25700_001, GSMUA_Achr2G05410_001, GSMUA_Achr8G28232_001, GSMUA_Achr10G13820_001, GSMUA_Achr3G27170_001, GSMUA_Achr1G13970_001, GSMUA_Achr7G13250_001, GSMUA_Achr2G13550_001,
GSMUA_Achr9G11330_001, GSMUA_Achr8G04190_001, GSMUA_Achr4G10420_001, GSMUA_Achr7G27630_001, GSMUA_Achr5G02730_001, GSMUA_Achr7G16500_001, GSMUA_Achr11G21180_001, GSMUA_Achr4G25250_001, GSMUA_Achr4G15930_001, GSMUA_Achr7G27470_001, GSMUA_Achr8G05860_001, GSMUA_Achr10G11100_001, GSMUA_Achr3G04220_001, GSMUA_Achr5G13360_001, GSMUA_AchrUn_randomG09600_001, GSMUA_AchrUn_randomG10670_001, GSMUA_Achr9G07200_001, GSMUA_Achr4G30170_001, GSMUA_Achr6G30210_001, GSMUA_Achr5G05030_001, GSMUA_Achr8G34370_001, GSMUA_Achr5G21280_001, GSMUA_Achr2G00890_001, GSMUA_Achr11G10890_001, GSMUA_AchrUn_randomG00140_001,
GSMUA_AchrUn_randomG26030_001, GSMUA_Achr10G27810_001, GSMUA_Achr2G07512_001, GSMUA_Achr9G30210_001, GSMUA_Achr1G01650_001, GSMUA_Achr8G03430_001, GSMUA_Achr5G26330_001, GSMUA_Achr3G23700_001, GSMUA_Achr5G26020_001, GSMUA_Achr1G06990_001, GSMUA_Achr6G27970_001, GSMUA_Achr5G26090_001, GSMUA_Achr10G26440_001, GSMUA_Achr6G18650_001, GSMUA_Achr9G05670_001, GSMUA_Achr7G22250_001, GSMUA_Achr8G34530_001, GSMUA_Achr6G32580_001, GSMUA_Achr10G16530_001, GSMUA_Achr4G32150_001, GSMUA_Achr6G17720_001, GSMUA_Achr8G11060_001, GSMUA_Achr9G01930_001, GSMUA_Achr9G20110_001, GSMUA_Achr6G34120_001,
GSMUA_Achr10G29840_001, GSMUA_Achr1G12230_001, GSMUA_Achr7G21000_001, GSMUA_Achr2G15630_001, GSMUA_Achr4G07390_001, GSMUA_Achr4G23050_001, GSMUA_AchrUn_randomG22890_001, GSMUA_Achr5G12950_001, GSMUA_Achr5G03240_001, GSMUA_Achr10G14600_001, GSMUA_Achr11G00140_001, GSMUA_Achr10G12120_001, GSMUA_Achr11G20620_001, GSMUA_Achr4G09730_001, GSMUA_Achr5G10310_001, GSMUA_Achr6G26890_001, GSMUA_Achr5G21660_001, GSMUA_Achr5G18800_001, GSMUA_Achr11G23720_001, GSMUA_Achr2G03240_001, GSMUA_Achr11G12860_001, GSMUA_Achr7G08910_001, GSMUA_Achr1G27450_001, GSMUA_Achr1G22010_001, GSMUA_Achr5G05120_001,
GSMUA_Achr6G04590_001, GSMUA_Achr8G10170_001, GSMUA_Achr4G10890_001, GSMUA_Achr6G19270_001, GSMUA_Achr4G05370_001, GSMUA_Achr9G29190_001, GSMUA_Achr2G12490_001, GSMUA_Achr9G07620_001, GSMUA_Achr10G05170_001, GSMUA_AchrUn_randomG00030_001, GSMUA_Achr8G24240_001, GSMUA_Achr4G17690_001, GSMUA_Achr3G07350_001, GSMUA_Achr10G10900_001, GSMUA_Achr2G01860_001, GSMUA_Achr6G15970_001, GSMUA_Achr6G24730_001, GSMUA_Achr8G31070_001, GSMUA_AchrUn_randomG16800_001, GSMUA_Achr1G05120_001, GSMUA_Achr11G13910_001, GSMUA_Achr3G23100_001, GSMUA_Achr5G28230_001, GSMUA_Achr10G01330_001, GSMUA_Achr11G03610_001,
GSMUA_Achr7G13660_001, GSMUA_Achr8G17260_001, GSMUA_Achr5G04770_001, GSMUA_Achr7G07630_001, GSMUA_Achr9G20720_001, GSMUA_Achr6G04600_001, GSMUA_Achr7G16080_001, GSMUA_Achr8G04410_001, GSMUA_Achr4G08290_001, GSMUA_Achr6G19820_001, GSMUA_Achr9G05470_001, GSMUA_Achr10G25130_001, GSMUA_Achr6G23380_001, GSMUA_Achr8G33350_001, GSMUA_Achr10G09420_001, GSMUA_Achr1G13470_001, GSMUA_Achr3G29290_001, GSMUA_Achr7G05850_001, GSMUA_Achr2G23050_001, GSMUA_Achr1G15040_001, GSMUA_Achr10G07670_001, GSMUA_Achr8G07220_001, GSMUA_Achr1G23750_001, GSMUA_AchrUn_randomG11260_001, GSMUA_Achr6G30580_001,
GSMUA_Achr10G08030_001, GSMUA_Achr7G10250_001, GSMUA_Achr11G16340_001, GSMUA_Achr6G07880_001, GSMUA_Achr8G01650_001, GSMUA_Achr6G32970_001, GSMUA_Achr11G22880_001, GSMUA_Achr11G02250_001, GSMUA_Achr10G08330_001, GSMUA_Achr8G06120_001, GSMUA_Achr8G29660_001, GSMUA_Achr7G03060_001, GSMUA_Achr11G13610_001, GSMUA_Achr9G26590_001, GSMUA_Achr4G16200_001, GSMUA_Achr10G20480_001, GSMUA_Achr4G07500_001, GSMUA_Achr8G22640_001, GSMUA_Achr6G32920_001, GSMUA_Achr10G19710_001, GSMUA_Achr9G00020_001, GSMUA_Achr8G04280_001, GSMUA_Achr3G15730_001, GSMUA_Achr6G14150_001, GSMUA_Achr7G19380_001

Regulon: GSMUA_Achr3G02360_001 targets
